A KEGG organism pathway
Organism: Thermodesulfomicrobium sp. WS (Prokaryotes > Bacteria > Thermodesulfobacteriota > Thermodesulfomicrobium)
Genes are placed on KEGG's reference pathway by orthology. The organism may not use every step.

Reactions
L-Histidine <=> D-Histidine (R12313, EC 5.1.1.24). Catalysed by histidine racemase: TDMWS_15840.
L-Alanine <=> D-Alanine (R00401, EC 5.1.1.1). Catalysed by alanine racemase: alr (TDMWS_21330).
D-Alanine => D-Alanyl-D-alanine. ATP + 2 D-Alanine <=> ADP + Orthophosphate + D-Alanyl-D-alanine (R01150, EC 6.3.2.4). Catalysed by D-alanine-D-alanine ligase: ddl (TDMWS_16910).
D-Glutamine => D-Glutamate. D-Glutamine + H2O <=> D-Glutamate + Ammonia (R01579, EC 3.5.1.2). Catalysed by phosphoribosylformylglycinamidine synthase subunit PurQ / glutaminase: purQ (TDMWS_16240).
D-Glutamate => UDP-N-acetylmuramoyl-L-alanyl-D-glutamate. ATP + UDP-N-acetylmuramoyl-L-alanine + D-Glutamate <=> ADP + Orthophosphate + UDP-N-acetylmuramoyl-L-alanyl-D-glutamate (R02783, EC 6.3.2.9). Catalysed by UDP-N-acetylmuramoylalanine--D-glutamate ligase: murD (TDMWS_09830).
L-Glutamate <=> D-Glutamate (R00260, EC 5.1.1.3). Catalysed by glutamate racemase: murI (TDMWS_10200).
LL-2,6-Diaminoheptanedioate <=> meso-2,6-Diaminoheptanedioate (R02735, EC 5.1.1.7). Catalysed by diaminopimelate epimerase: dapF (TDMWS_10920).
meso-2,6-Diaminoheptanedioate => L-Lysine. meso-2,6-Diaminoheptanedioate <=> L-Lysine + CO2 (R00451, EC 4.1.1.20). Catalysed by diaminopimelate decarboxylase: lysA-1 (TDMWS_13510).

Name of this pathway: D-Amino acid metabolism - Thermodesulfomicrobium sp. WS
KEGG pathway thew00470
Class: Metabolism > Metabolism of other amino acids
